Organism: Marinilabilia salmonicolor. Proteins placed by automatic annotation (unreviewed entries).

Sub-pathway: dimethylallyl diphosphate from (2E)-4-hydroxy-3-methylbutenyl diphosphate
Step 1 of 1: 4-hydroxy-3-methylbut-2-enyl diphosphate reductase (EC 1.17.7.4). Genes: ispH (DFO77_101100, A0A368VK23)
  dimethylallyl diphosphate + 2 oxidized [2Fe-2S]-[ferredoxin] + H2O = (2E)-4-hydroxy-3-methylbut-2-enyl diphosphate + 2 reduced [2Fe-2S]-[ferredoxin] + 2 H(+) [RHEA:24825]
  isopentenyl diphosphate + 2 oxidized [2Fe-2S]-[ferredoxin] + H2O = (2E)-4-hydroxy-3-methylbut-2-enyl diphosphate + 2 reduced [2Fe-2S]-[ferredoxin] + 2 H(+) [RHEA:24488]

Pathway: dimethylallyl diphosphate biosynthesis (isoprenoid biosynthesis) in Marinilabilia salmonicolor.
